EMBL GEMs Stappia stellulata DSM 5886: TCA cycle
Organism: Stappia stellulata DSM 5886
3 reactions and 5 genes.
The model file names no subsystems; reactions are grouped by the subsystem or pathway that their identifiers have in BiGG, VMH, KEGG or MetaCyc, so a group may be only a fragment of its pathway.

- ATP + Bicarbonate + Pyruvate => ADP + H+ + Oxaloacetate + Phosphate in the cytosol. Pyruvate carboxylase (EC 6.4.1.1), encoded by WP_029058671.1.
- NAD+ + Dihydrolipoamide => H+ + NADH + Lipoamide in the cytosol. Pyruvate dehydrogenase (dihydrolipoamide dehydrogenase) reversible (EC 1.8.1.4), encoded by WP_029057068.1 or WP_029057760.1 or WP_029058374.1.
- 2-Oxoglutarate + H+ + Lipoamide <=> CO2 + S Succinyldihydrolipoamide in the cytosol. Oxoglutarate dehydrogenase (lipoamide) (EC 1.2.4.2), encoded by WP_029057763.1.

Genes: WP_029057763.1, WP_029058671.1, WP_029057068.1, WP_029057760.1, WP_029058374.1